Organism: Vigna radiata var. radiata. Proteins placed by automatic annotation (unreviewed entries).

Sub-pathway: 7,8-dihydroneopterin triphosphate from GTP
Step 1 of 1: GTP cyclohydrolase I (EC 3.5.4.16). Genes: LOC106759526 (A0A1S3TWT5), LOC106772999 (A0A1S3VAH1)
  GTP + H2O = 7,8-dihydroneopterin 3'-triphosphate + formate + H(+) [RHEA:17473]

Not placed at a step:
Other members. Genes: LOC106772999 (A0A1S3VA62), LOC106773819 (A0A1S3VCH9), LOC106773974 (A0A1S3VDM6), LOC106779525 (A0A1S3VYG9)

Pathway: 7,8-dihydroneopterin triphosphate biosynthesis (cofactor biosynthesis) in Vigna radiata var. radiata.
